Organism: Spirodela polyrhiza
Source: PlantRegMap
Method: promoter scan with the factor's binding motif, no further support

Genes with the motif in their promoter (215):
Spipo0G0029400 Spipo0G0030500 Spipo0G0047700 Spipo0G0065100 Spipo0G0131600 Spipo0G0176800 Spipo10G0000800 Spipo10G0020500 Spipo10G0027200 Spipo10G0032700 Spipo10G0055800 Spipo10G0056800 Spipo11G0000400 Spipo11G0016900 Spipo11G0034600 Spipo11G0042400 Spipo11G0042500 Spipo11G0058600 Spipo12G0008800 Spipo12G0034900 Spipo12G0037100 Spipo12G0037200 Spipo12G0055600 Spipo12G0058000 Spipo13G0002500
Spipo13G0007500 Spipo13G0009800 Spipo13G0020000 Spipo13G0020100 Spipo13G0025000 Spipo13G0025900 Spipo13G0049700 Spipo13G0054500 Spipo14G0001900 Spipo14G0004200 Spipo14G0012800 Spipo14G0025400 Spipo14G0033600 Spipo14G0039600 Spipo15G0002100 Spipo15G0005900 Spipo15G0033700 Spipo15G0036400 Spipo16G0000800 Spipo16G0002800 Spipo16G0004400 Spipo16G0016200 Spipo16G0016500 Spipo16G0042600 Spipo17G0004100
Spipo17G0004200 Spipo17G0004800 Spipo17G0005000 Spipo17G0014500 Spipo17G0016400 Spipo17G0019200 Spipo17G0020400 Spipo17G0027300 Spipo17G0036400 Spipo17G0037600 Spipo17G0040200 Spipo17G0042600 Spipo17G0044800 Spipo17G0046200 Spipo17G0046300 Spipo18G0001000 Spipo18G0030900 Spipo19G0005300 Spipo19G0006200 Spipo19G0019300 Spipo19G0020700 Spipo19G0032100 Spipo1G0001300 Spipo1G0009000 Spipo1G0037300
Spipo1G0037800 Spipo1G0042700 Spipo1G0055900 Spipo1G0064100 Spipo1G0068900 Spipo1G0089400 Spipo1G0089500 Spipo1G0093800 Spipo1G0108300 Spipo1G0108400 Spipo1G0111800 Spipo1G0111900 Spipo1G0112500 Spipo1G0124800 Spipo20G0021200 Spipo20G0021400 Spipo20G0023400 Spipo20G0024200 Spipo20G0027700 Spipo20G0027800 Spipo20G0031300 Spipo20G0033200 Spipo20G0034900 Spipo21G0006600 Spipo21G0028300
Spipo21G0028400 Spipo21G0043800 Spipo22G0002500 Spipo22G0012300 Spipo22G0022600 Spipo22G0034000 Spipo23G0000100 Spipo23G0008500 Spipo23G0012900 Spipo23G0024900 Spipo23G0027900 Spipo23G0028900 Spipo23G0042300 Spipo24G0000400 Spipo24G0001800 Spipo24G0005500 Spipo24G0011300 Spipo24G0018900 Spipo24G0030300 Spipo26G0012800 Spipo26G0013300 Spipo26G0018900 Spipo26G0026300 Spipo26G0026400 Spipo26G0028200
Spipo27G0008500 Spipo28G0001000 Spipo28G0006300 Spipo28G0011000 Spipo28G0016700 Spipo28G0023000 Spipo29G0008100 Spipo29G0027400 Spipo2G0010100 Spipo2G0012900 Spipo2G0013300 Spipo2G0028500 Spipo2G0030100 Spipo2G0042900 Spipo2G0048200 Spipo2G0059600 Spipo2G0078900 Spipo2G0081600 Spipo2G0089200 Spipo2G0120900 Spipo30G0008500 Spipo31G0010400 Spipo32G0000200 Spipo32G0002400 Spipo3G0005200
Spipo3G0023300 Spipo3G0031100 Spipo3G0034400 Spipo3G0034900 Spipo3G0044700 Spipo3G0053500 Spipo3G0055900 Spipo3G0070900 Spipo3G0075900 Spipo3G0089200 Spipo3G0089500 Spipo3G0103700 Spipo3G0108900 Spipo3G0112600 Spipo3G0112700 Spipo3G0113700 Spipo4G0003900 Spipo4G0009200 Spipo4G0009300 Spipo4G0012900 Spipo4G0016300 Spipo4G0020500 Spipo4G0023700 Spipo4G0036000 Spipo4G0041700
Spipo4G0041800 Spipo4G0060300 Spipo4G0063400 Spipo4G0067200 Spipo4G0081400 Spipo4G0081500 Spipo4G0093700 Spipo4G0099700 Spipo4G0103700 Spipo4G0116100 Spipo4G0116200 Spipo5G0003300 Spipo5G0014600 Spipo5G0015300 Spipo5G0015600 Spipo5G0051200 Spipo5G0053400 Spipo5G0057000 Spipo6G0009900 Spipo6G0021500 Spipo6G0028200 Spipo6G0059800 Spipo6G0063400 Spipo6G0076500 Spipo6G0077000
Spipo7G0013900 Spipo7G0016200 Spipo7G0018000 Spipo7G0037600 Spipo7G0049600 Spipo7G0065000 Spipo8G0028700 Spipo8G0051300 Spipo8G0061900 Spipo8G0071800 Spipo9G0002700 Spipo9G0022800 Spipo9G0028200 Spipo9G0045900 Spipo9G0057800

Regulon: Spipo25G0018200 targets
